EMBL GEMs Mycobacterium chelonae CCUG 47445: Transport, extracellular
Organism: Mycobacterium chelonae CCUG 47445
40 reactions and 20 genes.
The model file names no subsystems; reactions are grouped by the subsystem or pathway that their identifiers have in BiGG, VMH, KEGG or MetaCyc, so a group may be only a fragment of its pathway.

reaction | equation | compartment | EC | gene rule | PMID
ACALDt: Acetaldehyde reversible transport | Acetaldehyde [extracellular space] ⇌ Acetaldehyde [cytosol] | several | - | none (spontaneous) | -
AKGt2r: 2 oxoglutarate reversible transport via symport | 2-Oxoglutarate [extracellular space] + H+ [extracellular space] ⇌ 2-Oxoglutarate [cytosol] + H+ [cytosol] | several | - | BB28_RS19115 | -
ARGt2r: L arganine reversible transport via proton symport | L-Arginine [extracellular space] + H+ [extracellular space] → L-Arginine [cytosol] + H+ [cytosol] | several | - | BB28_RS18035 | -
ARGt5r: ARGtiDF | L-Arginine [extracellular space] ⇌ L-Arginine [cytosol] | several | - | BB28_RS19280 | -
ASPt2_2: Aspartate transport via proton symport (2 H) | L-Aspartate [extracellular space] + 2 H+ [extracellular space] → L-Aspartate [cytosol] + 2 H+ [cytosol] | several | - | dctA | -
BUTt2r: Butyrate transport via proton symport, reversible | Butyrate (n-C4:0) [extracellular space] + H+ [extracellular space] ⇌ Butyrate (n-C4:0) [cytosol] + H+ [cytosol] | several | - | - | -
BZt: Benzoate transport (diffusion) | Benzoate [extracellular space] ⇌ Benzoate [cytosol] | several | - | none (spontaneous) | -
CHLt2: Choline transport via proton symport | Choline [extracellular space] + H+ [extracellular space] ⇌ Choline [cytosol] + H+ [cytosol] | several | - | - | -
CO2t: CO2 transporter via diffusion | CO2 [extracellular space] ⇌ CO2 [cytosol] | several | - | none (spontaneous) | -
DADNt2: Deoxyadenosine transport in via proton symport | Deoxyadenosine [extracellular space] + H+ [extracellular space] → Deoxyadenosine [cytosol] + H+ [cytosol] | several | - | BB28_RS22955 | -
DCYTt2: Deoxycytidine transport in via proton symport | Deoxycytidine [extracellular space] + H+ [extracellular space] → Deoxycytidine [cytosol] + H+ [cytosol] | several | - | BB28_RS22955 | -
DGSNt2: Deoxyguanosine transport in via proton symport | Deoxyguanosine [extracellular space] + H+ [extracellular space] → Deoxyguanosine [cytosol] + H+ [cytosol] | several | - | BB28_RS22955 | -
DINSt2: Deoxyinosine transport in via proton symport | Deoxyinosine [extracellular space] + H+ [extracellular space] → Deoxyinosine [cytosol] + H+ [cytosol] | several | - | BB28_RS22955 | -
DURIt2: Deoxyuridine transport in via proton symport | Deoxyuridine [extracellular space] + H+ [extracellular space] → Deoxyuridine [cytosol] + H+ [cytosol] | several | - | BB28_RS22955 | -
FUMt2_2: Fumarate transport via proton symport (2 H) | Fumarate [extracellular space] + 2 H+ [extracellular space] → Fumarate [cytosol] + 2 H+ [cytosol] | several | - | dctA | -
GLYALDt: Glyceraldehyde facilitated diffusion | D-Glyceraldehyde [extracellular space] ⇌ D-Glyceraldehyde [cytosol] | several | - | BB28_RS01835 | -
GLYCt: Glycerol transport via channel | Glycerol [cytosol] ⇌ Glycerol [extracellular space] | several | - | BB28_RS01835 | -
GLYt2r: Glycine reversible transport via proton symport | Glycine [extracellular space] + H+ [extracellular space] ⇌ Glycine [cytosol] + H+ [cytosol] | several | - | BB28_RS19395 | -
GSNt2: Guanosine transport in via proton symport | Guanosine [extracellular space] + H+ [extracellular space] → Guanosine [cytosol] + H+ [cytosol] | several | - | BB28_RS22955 | -
GUAt2r: Guanine reversible transport via proton symport | Guanine [extracellular space] + H+ [extracellular space] → Guanine [cytosol] + H+ [cytosol] | several | - | BB28_RS16540 | -
H2Ot: H2O transport via diffusion | H2O [extracellular space] ⇌ H2O [cytosol] | several | - | none (spontaneous) | -
H2St | Hydrogen sulfide [extracellular space] ⇌ Hydrogen sulfide [cytosol] | several | - | none (spontaneous) | -
HXANt2r: Hypoxanthine reversible transport via proton symport | H+ [extracellular space] + Hypoxanthine [extracellular space] → H+ [cytosol] + Hypoxanthine [cytosol] | several | - | BB28_RS16540 | -
Kt2r: Potassium reversible transport  via proton symport | H+ [extracellular space] + Potassium [extracellular space] → H+ [cytosol] + Potassium [cytosol] | several | - | BB28_RS04230 | -
LYSt5r: LYStiDF | L-Lysine [extracellular space] ⇌ L-Lysine [cytosol] | several | - | BB28_RS19280 | -
MALt2_2: Malate transport via proton symport (2 H) | 2 H+ [extracellular space] + L-Malate [extracellular space] → 2 H+ [cytosol] + L-Malate [cytosol] | several | - | dctA | -
NAt3_1: Sodium proton antiporter  HNA is 11 | Sodium [cytosol] + H+ [extracellular space] → H+ [cytosol] + Sodium [extracellular space] | several | - | BB28_RS01855 or mnhG or BB28_RS21440 or BB28_RS02985 or BB28_RS02995 | -
NH4t: Ammonia reversible transport | Ammonium [extracellular space] ⇌ Ammonium [cytosol] | several | - | BB28_RS16005 (can also be spontaneous) | -
NMNP: NMN permease | NMN [extracellular space] → NMN [cytosol] | several | - | pnuC | -
NOt: NO transport (diffusion) | Nitric oxide [extracellular space] ⇌ Nitric oxide [cytosol] | several | - | - | -
O2t: O2 transport  diffusion | O2 [extracellular space] ⇌ O2 [cytosol] | several | - | none (spontaneous) | -
ORNt: Ornithine transport via diffusion | Ornithine [extracellular space] ⇌ Ornithine [cytosol] | several | - | BB28_RS19280 | -
PNTOt2: Pantothenate reversible transport via proton symport | H+ [extracellular space] + (R)-Pantothenate [extracellular space] ⇌ H+ [cytosol] + (R)-Pantothenate [cytosol] | several | - | BB28_RS06250 | -
PROt2r: L proline reversible transport via proton symport | H+ [extracellular space] + L-Proline [extracellular space] ⇌ H+ [cytosol] + L-Proline [cytosol] | several | - | BB28_RS19395 or BB28_RS11070 | -
SPMDt3: Spermidine transport out via proton antiport | Spermidine [cytosol] + H+ [extracellular space] → H+ [cytosol] + Spermidine [extracellular space] | several | - | WP_064393528.1 | -
SUCCt2_2: Succinate transport via proton symport (2 H) | 2 H+ [extracellular space] + Succinate [extracellular space] → 2 H+ [cytosol] + Succinate [cytosol] | several | - | dctA | -
SUCCt2r: Succinate transport via proton symport | H+ [extracellular space] + Succinate [extracellular space] ⇌ H+ [cytosol] + Succinate [cytosol] | several | - | BB28_RS08150 or dctA | -
UREAt: Urea transport via facilitate diffusion | Urea [extracellular space] ⇌ Urea [cytosol] | several | - | BB28_RS01835 | -
URIt2: Uridine transport in via proton symport | H+ [extracellular space] + Uridine [extracellular space] → H+ [cytosol] + Uridine [cytosol] | several | - | BB28_RS22955 | -
XTSNt2: Xanthosine transport in via proton symport | H+ [extracellular space] + Xanthosine [extracellular space] ⇌ H+ [cytosol] + Xanthosine [cytosol] | several | - | BB28_RS22955 | -